Protein homeostasis > ubiquitin-proteasome system > membrane-associated protein degradation > ER-associated protein degradation (ERAD) > HRD1 E3 ubiquitin ligase complex > E3 ubiquitin ligase component HRD1
Solanum tuberosum, MapMan bin assignment (PLAZA 5.0)

Identifier: 19.2.4.2.1.1
Parent bin: Protein homeostasis > ubiquitin-proteasome system > membrane-associated protein degradation > ER-associated protein degradation (ERAD) > HRD1 E3 ubiquitin ligase complex

Genes assigned to this bin (1):
- LOC102583193 (ERAD-associated E3 ubiquitin-protein ligase HRD1B-like)
